Cytoskeleton organisation > microtubular network > alpha-beta-Tubulin heterodimer > component beta-Tubulin
Triticum dicoccoides, MapMan bin assignment (PLAZA 5.0)

Identifier: 20.1.1.2
Parent bin: Cytoskeleton organisation > microtubular network > alpha-beta-Tubulin heterodimer

Genes assigned to this bin (14):
TRIDC7BG058660, LOC119303379, LOC119284812, TRIDC1BG043960, LOC119312035, LOC119348780, LOC119287125, TRIDC4BG002910, TRIDC3BG054110, LOC119315850, LOC119329399, LOC119269321, LOC119304268, LOC119292192
